L-isoleucine biosynthesis in Janibacter limosus

Class: Amino-acid biosynthesis. Proteins placed by automatic annotation (unreviewed entries).

Sub-pathway: 2-oxobutanoate from L-threonine
Step 1 of 1: threonine ammonia-lyase (EC 4.3.1.19). Genes: ilvA (EXU32_00560, A0A4V0ZAL3)
  L-threonine = 2-oxobutanoate + NH4(+) [RHEA:22108]

Sub-pathway: 2-oxobutanoate from pyruvate
Step 1 of 3: (R)-citramalate synthase (EC 2.3.3.21). Genes: EXU32_10090 (A0A4P6MYD0)
  pyruvate + acetyl-CoA + H2O = (3R)-citramalate + CoA + H(+) [RHEA:19045]

Sub-pathway: L-isoleucine from 2-oxobutanoate
Step 1 of 4: acetolactate synthase (EC 2.2.1.6). Genes: ilvN (EXU32_10130, A0A4P6MS91), EXU32_10135 (A0A4P6MUM9)
  2 pyruvate + H(+) = (2S)-2-acetolactate + CO2 [RHEA:25249]
Step 2 of 4: ketol-acid reductoisomerase (NADP(+)) (EC 1.1.1.86); ketol-acid reductoisomerase [NAD(P)(+)] (EC 1.1.1.383). Genes: ilvC (EXU32_10125, A0A4P6MXZ7)
  (2R)-2,3-dihydroxy-3-methylbutanoate + NADP(+) = (2S)-2-acetolactate + NADPH + H(+) [RHEA:22068]
  (2R,3R)-2,3-dihydroxy-3-methylpentanoate + NADP(+) = (S)-2-ethyl-2-hydroxy-3-oxobutanoate + NADPH + H(+) [RHEA:13493]
Step 3 of 4: dihydroxy-acid dehydratase (EC 4.2.1.9). Genes: ilvD (EXU32_10115, A0A4V0ZB31)
  (2R)-2,3-dihydroxy-3-methylbutanoate = 3-methyl-2-oxobutanoate + H2O [RHEA:24809]
  (2R,3R)-2,3-dihydroxy-3-methylpentanoate = (S)-3-methyl-2-oxopentanoate + H2O [RHEA:27694]
Step 4 of 4: branched-chain-amino-acid transaminase (EC 2.6.1.42). Genes: EXU32_10105 (A0A4P6MUH8)
  L-isoleucine + 2-oxoglutarate = (S)-3-methyl-2-oxopentanoate + L-glutamate [RHEA:24801]
  L-valine + 2-oxoglutarate = 3-methyl-2-oxobutanoate + L-glutamate [RHEA:24813]
  L-leucine + 2-oxoglutarate = 4-methyl-2-oxopentanoate + L-glutamate [RHEA:18321]
